Organism: Nitrosococcus oceani ATCC 19707. Proteins placed by automatic annotation (unreviewed entries).

Sub-pathway: L-homocysteine from S-adenosyl-L-homocysteine
Step 1 of 1: adenosylhomocysteinase (EC 3.13.2.1). Genes: ahcY (Noc_2679, Q3J7R4)
  S-adenosyl-L-homocysteine + H2O = L-homocysteine + adenosine [RHEA:21708]

Pathway: L-homocysteine biosynthesis (amino-acid biosynthesis) in Nitrosococcus oceani ATCC 19707.
